# Cell wall organisation > pectin > xylogalacturonan

Organism: Musa acuminata
Source: MapMan bin assignment (PLAZA 5.0)

Cell wall organisation > pectin > xylogalacturonan > biosynthesis (4):
Ma03_g20660, Ma06_g37030, Ma08_g20190, Ma09_g10500

Identifier: 21.3.4
Parent bin: Cell wall organisation > pectin
Child terms with annotated genes: Cell wall organisation > pectin > xylogalacturonan > biosynthesis (4)
